One subsystem of EMBL GEMs Bradyrhizobium erythrophlei GAS138, a genome-scale metabolic model of Bradyrhizobium erythrophlei GAS138: 11 reactions and 10 genes.
The model file names no subsystems; reactions are grouped by the subsystem or pathway that their identifiers have in BiGG, VMH, KEGG or MetaCyc, so a group may be only a fragment of its pathway.

1. Allantoinase, EC 3.5.2.5
   Allantoin + H2O → Allantoate + H+  (cytosol)
   Genes: WP_079599592.1 or WP_079604705.1 or WP_079607008.1 or WP_079607384.1

2. Cyanate aminohydrolase, EC 4.2.1.104
   Cyanate + 3 H+ + Bicarbonate → 2 CO2 + Ammonium  (cytosol)
   Genes: WP_079604169.1

3. GLYCL 2, EC 2.1.2.10
   CO2 + 5,10-Methylenetetrahydrofolate + Nicotinamide adenine dinucleotide - reduced + Ammonium → Glycine + Nicotinamide adenine dinucleotide + 5,6,7,8-Tetrahydrofolate  (cytosol)
   Genes: WP_079604174.1

4. Carboxylic acid dissociation
   CO2 + H2O ⇌ Carbonic acid  (cytosol)
   Genes: WP_079606737.1

5. Nitric oxide dioxygenase, EC 1.14.12.17
   Nicotinamide adenine dinucleotide - reduced + 2 Nitric oxide + 2 O2 → H+ + Nicotinamide adenine dinucleotide + 2 Nitrate  (cytosol)
   Genes: WP_079603811.1

6. Ferredoxin-nitrate reductase, EC 1.7.7.2
   2 H+ + Nitrate + 2 Reduced ferredoxin → H2O + Nitrite + 2 Oxidized ferredoxin  (cytosol)
   Genes: WP_079601363.1

7. Ferredoxin-Nitrite Reductase, EC 1.7.7.1
   8 H+ + Nitrite + 6 Reduced ferredoxin → 2 H2O + Ammonium + 6 Oxidized ferredoxin  (cytosol)
   Genes: WP_079603187.1

8. Nitrate reductase (Cytochrome c) periplasmic
   4 H+ [cytosol] + Nitrate [cytosol] + 2 Ferrocytochrome C [cytosol] → H2O [cytosol] + Nitrite [cytosol] + 2 H+ [periplasm] + 2 Ferricytochrome c [cytosol]

9. Nitric oxide dioxygenase, EC 1.14.12.17
   Nicotinamide adenine dinucleotide phosphate - reduced + 2 Nitric oxide + 2 O2 → H+ + Nicotinamide adenine dinucleotide phosphate + 2 Nitrate  (cytosol)
   Genes: WP_079603811.1

10. Nitrite Reductase (Menaquinole-8, periplasm)
   3 Menaquinol 8 [cytosol] + 2 H+ [periplasm] + Nitrite [periplasm] → 3 Menaquinone 8 [cytosol] + 2 H2O [periplasm] + Ammonium [periplasm]

11. Ureidoglycolate hydrolase, EC 3.5.3.19
   2 H+ + H2O + (-)-Ureidoglycolate → CO2 + Glyoxylate + 2 Ammonium  (cytosol)

Subsystem: Nitrogen metabolism